One subsystem of phaeogem Halopteris paniculata, a genome-scale metabolic model of Halopteris paniculata: 4 reactions and 6 genes.

1. 10-Formyltetrahydrofolate amidohydrolase
   an N10-formyltetrahydrofolate + H2O → a tetrahydrofolate + formate + H+  (cytosol)
   Genes: H_paniculata_contig363_9620_1

2. formaldehyde thf binding
   formaldehyde + a tetrahydrofolate → a 5,10-methylenetetrahydrofolate + H2O  (cytosol)

3. 5,10-methylenetetrahydrofolate:NADP+ oxidoreductase
   a 5,10-methylenetetrahydrofolate + NADP+ ⇌ a 5,10-methenyltetrahydrofolate + NADPH  (cytosol)
   Genes: (H_paniculata_contig348_9280_1) or (H_paniculata_contig82045_16232_1 and H_paniculata_contig135_2170_1) or (H_paniculata_contig702_14970_1) or (H_paniculata_contig82045_16232_1) or (H_paniculata_contig135_2170_1) or (H_paniculata_contig82045_16232_1 and H_paniculata_contig135_2170_1 and H_paniculata_contig348_9280_1) or (H_paniculata_contig5478_12940_1)

4. 5,10-Methenyltetrahydrofolate 5-hydrolase(decyclizing)
   a 5,10-methenyltetrahydrofolate + H2O ⇌ an N10-formyltetrahydrofolate + H+  (cytosol)
   Genes: (H_paniculata_contig348_9280_1) or (H_paniculata_contig702_14970_1) or (H_paniculata_contig135_2170_1) or (H_paniculata_contig82045_16232_1 and H_paniculata_contig135_2170_1) or (H_paniculata_contig82045_16232_1 and H_paniculata_contig135_2170_1 and H_paniculata_contig348_9280_1) or (H_paniculata_contig5478_12940_1) or (H_paniculata_contig82045_16232_1)

Subsystem: formaldehyde oxidation VII (THF pathway)